# Peptidoglycan biosynthesis - Pseudomonas synxantha LBUM223
KEGG pathway pfb00550
Organism: Pseudomonas synxantha LBUM223 (Prokaryotes > Bacteria > other Gammaproteobacteria > Pseudomonas)
Derived from the reference map by orthology, which does not show that the pathway is active here.
Class: Metabolism > Glycan biosynthesis and metabolism

Peptidoglycan is a macromolecule made of long aminosugar strands cross-linked by short peptides. It forms the cell wall in bacteria surrounding the cytoplasmic membrane. The glycan strands are typically comprised of repeating N-acetylglucosamine (GlcNAc) and N-acetylmuramic acid (MurNAc) disaccharides. Each MurNAc is linked to a peptide of three to five amino acid residues. Disaccharide subunits are first assembled on the cytoplasmic side of the bacterial membrane on a polyisoprenoid anchor (lipid I and II). Polymerization of disaccharide subunits by transglycosylases and cross-linking of glycan strands by transpeptidases occur on the other side of the membrane. Bacterial cell wall biosynthesis inhibitors form a major class of antibiotics.

## Reactions
  UDP-N-acetyl-alpha-D-glucosamine => UDP-N-acetyl-3-(1-carboxyvinyl)-D-glucosamine. Phosphoenolpyruvate + UDP-N-acetyl-alpha-D-glucosamine <=> UDP-N-acetyl-3-(1-carboxyvinyl)-D-glucosamine + Orthophosphate (R00660, EC 2.5.1.7). Catalysed by UDP-N-acetylglucosamine 1-carboxyvinyltransferase: VO64_3976.
  UDP-N-acetyl-3-(1-carboxyvinyl)-D-glucosamine => UDP-N-acetylmuramate. UDP-N-acetylmuramate + NAD+ <=> UDP-N-acetyl-3-(1-carboxyvinyl)-D-glucosamine + NADH + H+ (R03191, EC 1.3.1.98). Catalysed by UDP-N-acetylmuramate dehydrogenase: VO64_0856.
  UDP-N-acetylmuramate => UDP-N-acetylmuramoyl-L-alanine. ATP + UDP-N-acetylmuramate + L-Alanine <=> ADP + Orthophosphate + UDP-N-acetylmuramoyl-L-alanine (R03193, EC 6.3.2.8). Catalysed by UDP-N-acetylmuramate--alanine ligase: VO64_4027.
  UDP-N-acetylmuramoyl-L-alanine => UDP-N-acetylmuramoyl-L-alanyl-D-glutamate. ATP + UDP-N-acetylmuramoyl-L-alanine + D-Glutamate <=> ADP + Orthophosphate + UDP-N-acetylmuramoyl-L-alanyl-D-glutamate (R02783, EC 6.3.2.9). Catalysed by UDP-N-acetylmuramoylalanine--D-glutamate ligase: VO64_4024.
  UDP-N-acetylmuramoyl-L-alanyl-gamma-D-glutamyl-L-lysine + D-Alanyl-D-alanine => UDPMurNAc(oyl-L-Ala-D-gamma-Glu-L-Lys-D-Ala-D-Ala). ATP + UDP-N-acetylmuramoyl-L-alanyl-gamma-D-glutamyl-L-lysine + D-Alanyl-D-alanine <=> ADP + Orthophosphate + UDPMurNAc(oyl-L-Ala-D-gamma-Glu-L-Lys-D-Ala-D-Ala) (R04573, EC 6.3.2.10). Catalysed by UDP-N-acetylmuramoyl-tripeptide--D-alanyl-D-alanine ligase: VO64_4022.
  UDPMurNAc(oyl-L-Ala-D-gamma-Glu-L-Lys-D-Ala-D-Ala) + di-trans,poly-cis-Undecaprenyl phosphate => MurAc(oyl-L-Ala-D-gamma-Glu-L-Lys-D-Ala-D-Ala)-diphospho-undecaprenol. UDPMurNAc(oyl-L-Ala-D-gamma-Glu-L-Lys-D-Ala-D-Ala) + di-trans,poly-cis-Undecaprenyl phosphate <=> UMP + MurAc(oyl-L-Ala-D-gamma-Glu-L-Lys-D-Ala-D-Ala)-diphospho-undecaprenol (R05629, EC 2.7.8.13). Catalysed by phospho-N-acetylmuramoyl-pentapeptide-transferase: VO64_4023.
  MurAc(oyl-L-Ala-D-gamma-Glu-L-Lys-D-Ala-D-Ala)-diphospho-undecaprenol => Undecaprenyl-diphospho-N-acetylmuramoyl-(N-acetylglucosamine)-L-alanyl-gamma-D-glutamyl-L-lysyl-D-alanyl-D-alanine. MurAc(oyl-L-Ala-D-gamma-Glu-L-Lys-D-Ala-D-Ala)-diphospho-undecaprenol + UDP-N-acetyl-alpha-D-glucosamine <=> Undecaprenyl-diphospho-N-acetylmuramoyl-(N-acetylglucosamine)-L-alanyl-gamma-D-glutamyl-L-lysyl-D-alanyl-D-alanine + UDP (R05662, EC 2.4.1.227). Catalysed by UDP-N-acetylglucosamine--N-acetylmuramyl-(pentapeptide) pyrophosphoryl-undecaprenol N-acetylglucosamine transferase: VO64_4026.
  UDP-N-acetylmuramoyl-L-alanyl-D-glutamate => UDP-N-acetylmuramoyl-L-alanyl-gamma-D-glutamyl-meso-2,6-diaminopimelate. ATP + UDP-N-acetylmuramoyl-L-alanyl-D-glutamate + meso-2,6-Diaminoheptanedioate <=> ADP + Orthophosphate + UDP-N-acetylmuramoyl-L-alanyl-gamma-D-glutamyl-meso-2,6-diaminopimelate (R02788, EC 6.3.2.13). Catalysed by UDP-N-acetylmuramoyl-L-alanyl-D-glutamate--2,6-diaminopimelate ligase: VO64_4021.
  UDP-N-acetylmuramoyl-L-alanyl-gamma-D-glutamyl-meso-2,6-diaminopimelate + D-Alanyl-D-alanine => UDP-N-acetylmuramoyl-L-alanyl-D-glutamyl-6-carboxy-L-lysyl-D-alanyl-D-alanine. ATP + UDP-N-acetylmuramoyl-L-alanyl-gamma-D-glutamyl-meso-2,6-diaminopimelate + D-Alanyl-D-alanine <=> ADP + Orthophosphate + UDP-N-acetylmuramoyl-L-alanyl-D-glutamyl-6-carboxy-L-lysyl-D-alanyl-D-alanine (R04617, EC 6.3.2.10). Catalysed by UDP-N-acetylmuramoyl-tripeptide--D-alanyl-D-alanine ligase: VO64_4022.
  UDP-N-acetylmuramoyl-L-alanyl-D-glutamyl-6-carboxy-L-lysyl-D-alanyl-D-alanine + di-trans,poly-cis-Undecaprenyl phosphate => Undecaprenyl-diphospho-N-acetylmuramoyl-L-alanyl-D-glutamyl-meso-2,6-diaminopimeloyl-D-alanyl-D-alanine. UDP-N-acetylmuramoyl-L-alanyl-D-glutamyl-6-carboxy-L-lysyl-D-alanyl-D-alanine + di-trans,poly-cis-Undecaprenyl phosphate <=> UMP + Undecaprenyl-diphospho-N-acetylmuramoyl-L-alanyl-D-glutamyl-meso-2,6-diaminopimeloyl-D-alanyl-D-alanine (R05630, EC 2.7.8.13). Catalysed by phospho-N-acetylmuramoyl-pentapeptide-transferase: VO64_4023.
  Undecaprenyl-diphospho-N-acetylmuramoyl-L-alanyl-D-glutamyl-meso-2,6-diaminopimeloyl-D-alanyl-D-alanine => Undecaprenyl-diphospho-N-acetylmuramoyl-(N-acetylglucosamine)-L-alanyl-D-glutamyl-meso-2,6-diaminopimeloyl-D-alanyl-D-alanine. Undecaprenyl-diphospho-N-acetylmuramoyl-L-alanyl-D-glutamyl-meso-2,6-diaminopimeloyl-D-alanyl-D-alanine + UDP-N-acetyl-alpha-D-glucosamine <=> Undecaprenyl-diphospho-N-acetylmuramoyl-(N-acetylglucosamine)-L-alanyl-D-glutamyl-meso-2,6-diaminopimeloyl-D-alanyl-D-alanine + UDP (R05032, EC 2.4.1.227). Catalysed by UDP-N-acetylglucosamine--N-acetylmuramyl-(pentapeptide) pyrophosphoryl-undecaprenol N-acetylglucosamine transferase: VO64_4026.
  UDP-N-acetyl-3-(1-carboxyvinyl)-D-glucosamine => UDP-N-acetylmuramate. UDP-N-acetylmuramate + NADP+ <=> UDP-N-acetyl-3-(1-carboxyvinyl)-D-glucosamine + NADPH + H+ (R03192, EC 1.3.1.98). Catalysed by UDP-N-acetylmuramate dehydrogenase: VO64_0856.
  D-Alanine <=> D-Alanyl-D-alanine. ATP + 2 D-Alanine <=> ADP + Orthophosphate + D-Alanyl-D-alanine (R01150, EC 6.3.2.4). Catalysed by D-alanine-D-alanine ligase: VO64_3781, VO64_4028.
  trans,trans-Farnesyl diphosphate => di-trans,poly-cis-Undecaprenyl diphosphate. trans,trans-Farnesyl diphosphate + 8 Isopentenyl diphosphate <=> di-trans,poly-cis-Undecaprenyl diphosphate + 8 Diphosphate (R06447, EC 2.5.1.31). Catalysed by undecaprenyl diphosphate synthase: VO64_4433.
  di-trans,poly-cis-Undecaprenyl diphosphate => di-trans,poly-cis-Undecaprenyl phosphate. di-trans,poly-cis-Undecaprenyl diphosphate + H2O <=> di-trans,poly-cis-Undecaprenyl phosphate + Orthophosphate (R05627, EC 3.6.1.27). Catalysed by undecaprenyl-diphosphatase: VO64_0142, VO64_5565.

## Other genes on the map
  VO64_2662: Monofunctional biosynthetic peptidoglycan transglycosylase [K03814; EC 2.4.99.28]
  VO64_3483: Multimodular transpeptidase-transglycosylase [K05366; EC 2.4.99.28, 3.4.16.4]
  VO64_2064: Multimodular transpeptidase-transglycosylase [K05365; EC 2.4.99.28, 3.4.16.4]
  VO64_3704: Penicillin-insensitive transglycosylase & transpeptidase PBP-1C [K05367; EC 2.4.99.28]
  VO64_4025: Cell division protein FtsW [K03588; EC 2.4.99.28]
  VO64_2288: Rod shape-determining protein RodA [K05837; EC 2.4.99.28]
  VO64_1351: Peptydoglycan synthetase FtsI [K05515; EC 3.4.16.4]
  VO64_2289: Penicillin-binding protein 2 (PBP-2) [K05515; EC 3.4.16.4]
  VO64_4020: Peptidoglycan synthetase protein FtsI [K03587; EC 3.4.16.4]
  VO64_2285: D-alanyl-D-alanine carboxypeptidase [K07258; EC 3.4.16.4]
  VO64_4102: D-alanyl-D-alanine carboxypeptidase [K07259; EC 3.4.16.4, 3.4.21.-]
  VO64_4945: D-alanyl-D-alanine carboxypeptidase [K07259; EC 3.4.16.4, 3.4.21.-]
